Pathway: Other glycan degradation - Frederiksenia canicola
KEGG pathway fcl00511
Organism: Frederiksenia canicola (Prokaryotes > Bacteria > other Gammaproteobacteria > Frederiksenia)
The steps and any description are KEGG's general ones. This genome's genes are matched to them by orthology.
Class: Metabolism > Glycan biosynthesis and metabolism

## Genes
* A4G17_07460: hypothetical protein [K01186; EC 3.2.1.18]
* A4G17_07620: sialidase [K01186; EC 3.2.1.18]
